Organism: Solanum tuberosum
Source: MapMan bin assignment (Mercator4 v7, UniTato)

Genes assigned to this bin (2):
- Soltu.DM.04G035980
- Soltu.DM.05G004310

MapMan bin: Chromatin organisation > post-translational histone modification > histone methylation > lysine methylation > class-I histone methyltransferase activities > PRC2 histone methylation complex > associated protein factors > histone H3 demethylase *(ICU11/CP)
Identifier: 11.3.1.1.2.1.2.7
Parent bin: Chromatin organisation > post-translational histone modification > histone methylation > lysine methylation > class-I histone methyltransferase activities > PRC2 histone methylation complex > associated protein factors
